Regulon: Zosma267g00250 targets
Species: Zostera marina
Database: PlantRegMap
Method: promoter scan with the factor's binding motif, no further support

Genes with the motif in their promoter (311):
Zosma101g00390, Zosma103g00120, Zosma103g00770, Zosma103g00780, Zosma107g00730, Zosma107g00800, Zosma109g00030, Zosma109g00330, Zosma109g00450, Zosma10g00340, Zosma111g00180, Zosma112g00480, Zosma11316g00010, Zosma113g00520, Zosma114g00550, Zosma116g00680, Zosma117g00160, Zosma11g00280, Zosma120g00150, Zosma120g00310, Zosma121g00540, Zosma131g00090, Zosma132g00290, Zosma132g00560, Zosma133g00330,
Zosma135g00440, Zosma136g00170, Zosma13g00160, Zosma13g01240, Zosma144g00300, Zosma145g00260, Zosma146g00290, Zosma146g00660, Zosma148g00070, Zosma149g00310, Zosma14g00160, Zosma14g01410, Zosma14g01660, Zosma14g01800, Zosma151g00070, Zosma155g00430, Zosma155g00540, Zosma156g00020, Zosma157g00130, Zosma158g00090, Zosma158g00220, Zosma15g01090, Zosma161g00070, Zosma161g00190, Zosma161g00530,
Zosma161g00870, Zosma162g00410, Zosma163g00250, Zosma16g00490, Zosma16g00590, Zosma16g00600, Zosma16g01080, Zosma16g01340, Zosma170g00080, Zosma170g00330, Zosma171g00100, Zosma174g00170, Zosma174g00330, Zosma175g00230, Zosma178g00070, Zosma178g00230, Zosma179g00100, Zosma17g01020, Zosma181g00130, Zosma183g00220, Zosma183g00230, Zosma188g00220, Zosma189g00320, Zosma18g00200, Zosma18g01380,
Zosma190g00030, Zosma191g00180, Zosma192g00040, Zosma192g00090, Zosma192g00260, Zosma194g00080, Zosma195g00180, Zosma196g00260, Zosma196g00300, Zosma199g00160, Zosma199g00350, Zosma19g01110, Zosma19g01150, Zosma19g01400, Zosma1g00490, Zosma1g01120, Zosma1g03030, Zosma202g00120, Zosma202g00270, Zosma203g00030, Zosma203g00110, Zosma205g00200, Zosma205g00400, Zosma206g00090, Zosma208g00270,
Zosma20g00700, Zosma20g00730, Zosma20g00740, Zosma20g01020, Zosma20g01030, Zosma20g01260, Zosma20g01270, Zosma20g01380, Zosma213g00150, Zosma213g00220, Zosma214g00450, Zosma216g00150, Zosma216g00210, Zosma216g00220, Zosma216g00360, Zosma217g00200, Zosma21g00440, Zosma21g01060, Zosma223g00320, Zosma225g00100, Zosma225g00310, Zosma228g00150, Zosma22g00660, Zosma22g01320, Zosma237g00210,
Zosma237g00360, Zosma23g00360, Zosma23g00420, Zosma23g00630, Zosma23g01390, Zosma241g00010, Zosma241g00090, Zosma244g00070, Zosma246g00080, Zosma246g00090, Zosma24g00120, Zosma24g01000, Zosma24g01370, Zosma24g01450, Zosma257g00100, Zosma258g00030, Zosma259g00220, Zosma259g00250, Zosma265g00250, Zosma266g00080, Zosma267g00040, Zosma267g00190, Zosma267g00320, Zosma269g00040, Zosma26g00210,
Zosma26g01260, Zosma271g00160, Zosma27g00110, Zosma27g00420, Zosma27g00580, Zosma27g01100, Zosma280g00120, Zosma281g00220, Zosma287g00160, Zosma28g01180, Zosma291g00070, Zosma294g00040, Zosma294g00050, Zosma294g00220, Zosma29g00890, Zosma29g00970, Zosma29g00980, Zosma29g01010, Zosma2g00400, Zosma2g01620, Zosma2g02110, Zosma2g03410, Zosma307g00150, Zosma30g01200, Zosma30g01290,
Zosma319g00070, Zosma31g00350, Zosma31g00470, Zosma31g01010, Zosma322g00010, Zosma324g00220, Zosma32g00070, Zosma33g00040, Zosma33g00330, Zosma33g00340, Zosma33g00490, Zosma33g00860, Zosma33g01110, Zosma340g00210, Zosma344g00120, Zosma345g00110, Zosma34g00850, Zosma34g01150, Zosma351g00020, Zosma35g00310, Zosma361g00130, Zosma361g00190, Zosma375g00080, Zosma378g00070, Zosma37g01380,
Zosma383g00070, Zosma383g00080, Zosma38g00660, Zosma38g01110, Zosma38g01160, Zosma39g00470, Zosma3g01060, Zosma3g01590, Zosma400g00020, Zosma400g00040, Zosma4023g00020, Zosma40g00460, Zosma40g00570, Zosma41g00370, Zosma425g00070, Zosma42g00660, Zosma43g00400, Zosma43g00410, Zosma446g00120, Zosma44g00440, Zosma44g00760, Zosma458g00010, Zosma467g00030, Zosma46g00690, Zosma472g00020,
Zosma477g00160, Zosma47g00400, Zosma47g00410, Zosma486g00010, Zosma48g00650, Zosma49g00050, Zosma49g00700, Zosma49g01050, Zosma4g00310, Zosma4g01420, Zosma4g02060, Zosma509g00010, Zosma50g00650, Zosma50g00900, Zosma52g00260, Zosma53g00130, Zosma53g00480, Zosma54g00450, Zosma54g00520, Zosma54g00710, Zosma55g00020, Zosma59g00170, Zosma59g00460, Zosma59g00540, Zosma5g01560,
Zosma5g01570, Zosma5g01920, Zosma60g00500, Zosma61g00150, Zosma623g00040, Zosma623g00050, Zosma63g00020, Zosma63g00290, Zosma63g00490, Zosma64g00400, Zosma64g00630, Zosma64g00840, Zosma65g00100, Zosma65g00680, Zosma68g00320, Zosma6g00070, Zosma6g02390, Zosma71g00020, Zosma721g00020, Zosma721g00050, Zosma72g00430, Zosma72g00450, Zosma74g00440, Zosma74g00510, Zosma75g00020,
Zosma76g00230, Zosma77g00560, Zosma78g00570, Zosma79g00450, Zosma7g00320, Zosma7g00820, Zosma7g00910, Zosma7g00980, Zosma7g01600, Zosma7g01680, Zosma81g00460, Zosma81g00990, Zosma81g01200, Zosma81g01230, Zosma83g00460, Zosma84g00630, Zosma85g00390, Zosma85g00670, Zosma85g00930, Zosma86g00130, Zosma88g00220, Zosma89g00740, Zosma89g00840, Zosma8g00770, Zosma8g01110,
Zosma8g01220, Zosma91g00450, Zosma92g00220, Zosma92g00230, Zosma93g00520, Zosma94g00110, Zosma96g00090, Zosma97g00600, Zosma99g00740, Zosma9g00180, Zosma9g01250
